# Cell wall organisation > lignin > monolignol biosynthesis > caffeoyl shikimate esterase (CSE)

Organism: Solanum tuberosum
Source: MapMan bin assignment (PLAZA 5.0)

Genes assigned to this bin (1):
- LOC102585209 (caffeoylshikimate esterase)

Identifier: 21.6.1.3
Parent bin: Cell wall organisation > lignin > monolignol biosynthesis
